Organism: Candidatus Vecturithrix granuli. Proteins placed by automatic annotation (unreviewed entries).

Sub-pathway: GDP-L-fucose from GDP-alpha-D-mannose
Step 2 of 2: GDP-L-fucose synthase (EC 1.1.1.271). Genes: fcl (U27_03549, A0A081BW82), fcl (U27_02113, A0A0S6WAF2)
  GDP-beta-L-fucose + NADP(+) = GDP-4-dehydro-alpha-D-rhamnose + NADPH + H(+) [RHEA:18885]

Pathway: GDP-L-fucose biosynthesis via de novo pathway (nucleotide-sugar biosynthesis) in Candidatus Vecturithrix granuli.
